Type IVB secretion/DNA transfer system in Nakamurella multipartita DSM 44233

Genome GCF_000024365.1 (Actinomycetota); 1 of 7 orthologous groups present.

- DotG, Type IVB secretion/DNA transfer system protein DotG/IcmE, contains pentapeptide repeats (COG1357): NAMU_RS06350 (WP_015746587.1, 206 aa), NAMU_RS18915 (WP_015748947.1, 254 aa), NAMU_RS23105 (WP_015749756.1, 142 aa), NAMU_RS29470 (WP_015749192.1, 374 aa), NAMU_RS30775 (WP_015746021.1, 264 aa)
Not found in this genome: DotC (COG6034), DotD (COG6035), DotE (COG6036), DotF (COG6037), DotH (COG6038), DotN (COG6039)
